Riboflavin metabolism - Mucilaginibacter sp. cycad4
KEGG pathway muy00740
Organism: Mucilaginibacter sp. cycad4 (Prokaryotes > Bacteria > Bacteroidota > Mucilaginibacter)
Projected from a reference pathway through KEGG orthologs, so not all of it need apply to this organism.
Class: Metabolism > Metabolism of cofactors and vitamins

Riboflavin biosynthesis, plants and bacteria, GTP => riboflavin/FMN/FAD (module M00125, partly present):
(1) GTP => 2,5-Diamino-6-(5-phospho-D-ribosylamino)pyrimidin-4(3H)-one. GTP + 4 H2O <=> Formate + 2,5-Diamino-6-(5-phospho-D-ribosylamino)pyrimidin-4(3H)-one + 2 Orthophosphate (R00425, EC 3.5.4.25). Catalysed by 3,4-dihydroxy 2-butanone 4-phosphate synthase / GTP cyclohydrolase II: SNE26_21495.
(2) 2,5-Diamino-6-(5-phospho-D-ribosylamino)pyrimidin-4(3H)-one => 5-Amino-6-(5'-phosphoribosylamino)uracil. 2,5-Diamino-6-(5-phospho-D-ribosylamino)pyrimidin-4(3H)-one + H2O <=> 5-Amino-6-(5'-phosphoribosylamino)uracil + Ammonia (R03459, EC 3.5.4.26). Catalysed by diaminohydroxyphosphoribosylaminopyrimidine deaminase / 5-amino-6-(5-phosphoribosylamino)uracil reductase: ribD (SNE26_07410).
(3) 5-Amino-6-(5'-phosphoribosylamino)uracil => 5-Amino-6-(5'-phospho-D-ribitylamino)uracil. 5-Amino-6-(5'-phospho-D-ribitylamino)uracil + NADP+ <=> 5-Amino-6-(5'-phosphoribosylamino)uracil + NADPH + H+ (R03458, EC 1.1.1.193). Catalysed by diaminohydroxyphosphoribosylaminopyrimidine deaminase / 5-amino-6-(5-phosphoribosylamino)uracil reductase: ribD.
(4) 5-Amino-6-(5'-phospho-D-ribitylamino)uracil => 5-Amino-6-(1-D-ribitylamino)uracil. Reaction R07280. No gene is listed for this step.
(5) New starting compound: D-Ribulose 5-phosphate => L-3,4-Dihydroxybutan-2-one 4-phosphate. D-Ribulose 5-phosphate <=> L-3,4-Dihydroxybutan-2-one 4-phosphate + Formate (R07281, EC 4.1.99.12). Catalysed by 3,4-dihydroxy 2-butanone 4-phosphate synthase / GTP cyclohydrolase II: SNE26_21495.
(6) 5-Amino-6-(1-D-ribitylamino)uracil + L-3,4-Dihydroxybutan-2-one 4-phosphate => 6,7-Dimethyl-8-(D-ribityl)lumazine. 5-Amino-6-(1-D-ribitylamino)uracil + L-3,4-Dihydroxybutan-2-one 4-phosphate <=> 6,7-Dimethyl-8-(D-ribityl)lumazine + 2 H2O + Orthophosphate (R04457, EC 2.5.1.78). Catalysed by 6,7-dimethyl-8-ribityllumazine synthase: ribH (SNE26_26675).
(7) 6,7-Dimethyl-8-(D-ribityl)lumazine => Riboflavin. 2 6,7-Dimethyl-8-(D-ribityl)lumazine <=> Riboflavin + 5-Amino-6-(1-D-ribitylamino)uracil (R00066, EC 2.5.1.9). Catalysed by riboflavin synthase: SNE26_05910.
(8) Riboflavin => FMN. ATP + Riboflavin <=> ADP + FMN (R00549, EC 2.7.1.26). Catalysed by riboflavin kinase / FMN adenylyltransferase: SNE26_26035.
(9) FMN => FAD. ATP + FMN <=> Diphosphate + FAD (R00161, EC 2.7.7.2). Catalysed by riboflavin kinase / FMN adenylyltransferase: SNE26_26035.

Further reactions:
  Dimethylallyl phosphate + Reduced FMN => Prenylated FMNH2. Dimethylallyl phosphate + Reduced FMN <=> Prenylated FMNH2 + Orthophosphate (R11225, EC 2.5.1.129). Catalysed by flavin prenyltransferase: SNE26_07450.
